A KEGG organism pathway
Organism: Leptothermofonsia sichuanensis (Prokaryotes > Bacteria > Cyanobacteriota > Leptothermofonsia)
Projected from a reference pathway through KEGG orthologs, so not all of it need apply to this organism.

## Reaction sequence 1 (genes listed for only part of it)
1) Palmitoyl-CoA => trans-Hexadec-2-enoyl-CoA. Palmitoyl-CoA + FAD <=> trans-Hexadec-2-enoyl-CoA + FADH2 (R01279, EC 1.3.99.-). Catalysed by acyl-CoA dehydrogenase: J5X98_12460.
2) trans-Hexadec-2-enoyl-CoA <=> (S)-3-Hydroxyhexadecanoyl-CoA. Reaction R04738. No gene is listed for this step.
3) (S)-3-Hydroxyhexadecanoyl-CoA <=> 3-Oxopalmitoyl-CoA. (S)-3-Hydroxyhexadecanoyl-CoA + NAD+ <=> 3-Oxopalmitoyl-CoA + NADH + H+ (R04737, EC 1.1.1.35). Catalysed by 3-hydroxyacyl-CoA dehydrogenase: J5X98_12470.
4) 3-Oxopalmitoyl-CoA <=> Tetradecanoyl-CoA + Acetyl-CoA. Tetradecanoyl-CoA + Acetyl-CoA <=> CoA + 3-Oxopalmitoyl-CoA (R03991, EC 2.3.1.16). Catalysed by acetyl-CoA acyltransferase: J5X98_12465.
5) Tetradecanoyl-CoA => trans-Tetradec-2-enoyl-CoA. Tetradecanoyl-CoA + FAD <=> trans-Tetradec-2-enoyl-CoA + FADH2 (R03990, EC 1.3.99.-). Catalysed by acyl-CoA dehydrogenase: J5X98_12460.
6) trans-Tetradec-2-enoyl-CoA <=> (S)-3-Hydroxytetradecanoyl-CoA. Reaction R04740. No gene is listed for this step.
7) (S)-3-Hydroxytetradecanoyl-CoA <=> 3-Oxotetradecanoyl-CoA. (S)-3-Hydroxytetradecanoyl-CoA + NAD+ <=> 3-Oxotetradecanoyl-CoA + NADH (R04739, EC 1.1.1.35). Catalysed by 3-hydroxyacyl-CoA dehydrogenase: J5X98_12470.
8) 3-Oxotetradecanoyl-CoA <=> Lauroyl-CoA + Acetyl-CoA. Lauroyl-CoA + Acetyl-CoA <=> CoA + 3-Oxotetradecanoyl-CoA (R03858, EC 2.3.1.16). Catalysed by acetyl-CoA acyltransferase: J5X98_12465.
9) Lauroyl-CoA => 2-trans-Dodecenoyl-CoA. Lauroyl-CoA + FAD <=> 2-trans-Dodecenoyl-CoA + FADH2 (R03857, EC 1.3.99.-). Catalysed by acyl-CoA dehydrogenase: J5X98_12460.
10) 2-trans-Dodecenoyl-CoA <=> (S)-3-Hydroxydodecanoyl-CoA. Reaction R04170. No gene is listed for this step.
11) (S)-3-Hydroxydodecanoyl-CoA <=> 3-Oxododecanoyl-CoA. (S)-3-Hydroxydodecanoyl-CoA + NAD+ <=> 3-Oxododecanoyl-CoA + NADH + H+ (R04741, EC 1.1.1.35). Catalysed by 3-hydroxyacyl-CoA dehydrogenase: J5X98_12470.
12) 3-Oxododecanoyl-CoA <=> Decanoyl-CoA + Acetyl-CoA. Decanoyl-CoA + Acetyl-CoA <=> CoA + 3-Oxododecanoyl-CoA (R04742, EC 2.3.1.16). Catalysed by acetyl-CoA acyltransferase: J5X98_12465.
13) Decanoyl-CoA => trans-Dec-2-enoyl-CoA. Decanoyl-CoA + FAD <=> trans-Dec-2-enoyl-CoA + FADH2 (R04754, EC 1.3.99.-). Catalysed by acyl-CoA dehydrogenase: J5X98_12460.
14) trans-Dec-2-enoyl-CoA <=> (S)-Hydroxydecanoyl-CoA. Reaction R04744. No gene is listed for this step.
15) (S)-Hydroxydecanoyl-CoA <=> 3-Oxodecanoyl-CoA. (S)-Hydroxydecanoyl-CoA + NAD+ <=> 3-Oxodecanoyl-CoA + NADH + H+ (R04743, EC 1.1.1.35). Catalysed by 3-hydroxyacyl-CoA dehydrogenase: J5X98_12470.
16) 3-Oxodecanoyl-CoA <=> Octanoyl-CoA + Acetyl-CoA. Octanoyl-CoA + Acetyl-CoA <=> CoA + 3-Oxodecanoyl-CoA (R03778, EC 2.3.1.16). Catalysed by acetyl-CoA acyltransferase: J5X98_12465.
17) Octanoyl-CoA => trans-Oct-2-enoyl-CoA. Octanoyl-CoA + FAD <=> trans-Oct-2-enoyl-CoA + FADH2 (R03777, EC 1.3.99.-). Catalysed by acyl-CoA dehydrogenase: J5X98_12460.
18) trans-Oct-2-enoyl-CoA <=> (S)-3-Hydroxyoctanoyl-CoA. Reaction R04746. No gene is listed for this step.
19) (S)-3-Hydroxyoctanoyl-CoA <=> 3-Oxooctanoyl-CoA. (S)-3-Hydroxyoctanoyl-CoA + NAD+ <=> 3-Oxooctanoyl-CoA + NADH + H+ (R04745, EC 1.1.1.35). Catalysed by 3-hydroxyacyl-CoA dehydrogenase: J5X98_12470.
20) 3-Oxooctanoyl-CoA <=> Hexanoyl-CoA + Acetyl-CoA. Hexanoyl-CoA + Acetyl-CoA <=> CoA + 3-Oxooctanoyl-CoA (R04747, EC 2.3.1.16). Catalysed by acetyl-CoA acyltransferase: J5X98_12465.
21) Hexanoyl-CoA => trans-Hex-2-enoyl-CoA. Hexanoyl-CoA + FAD <=> trans-Hex-2-enoyl-CoA + FADH2 (R04751, EC 1.3.99.-). Catalysed by acyl-CoA dehydrogenase: J5X98_12460.
22) trans-Hex-2-enoyl-CoA <=> (S)-Hydroxyhexanoyl-CoA. Reaction R04749. No gene is listed for this step.
23) (S)-Hydroxyhexanoyl-CoA <=> 3-Oxohexanoyl-CoA. (S)-Hydroxyhexanoyl-CoA + NAD+ <=> 3-Oxohexanoyl-CoA + NADH + H+ (R04748, EC 1.1.1.35). Catalysed by 3-hydroxyacyl-CoA dehydrogenase: J5X98_12470.
24) 3-Oxohexanoyl-CoA <=> Butanoyl-CoA + Acetyl-CoA. Acetyl-CoA + Butanoyl-CoA <=> CoA + 3-Oxohexanoyl-CoA (R01177, EC 2.3.1.16). Catalysed by acetyl-CoA acyltransferase: J5X98_12465.
25) Butanoyl-CoA => Crotonoyl-CoA. Butanoyl-CoA + FAD <=> FADH2 + Crotonoyl-CoA (R01175, EC 1.3.99.-). Catalysed by acyl-CoA dehydrogenase: J5X98_12460.
26) Crotonoyl-CoA <=> (S)-3-Hydroxybutanoyl-CoA. Reaction R03026. No gene is listed for this step.
27) (S)-3-Hydroxybutanoyl-CoA <=> Acetoacetyl-CoA. (S)-3-Hydroxybutanoyl-CoA + NAD+ <=> Acetoacetyl-CoA + NADH + H+ (R01975, EC 1.1.1.35). Catalysed by 3-hydroxyacyl-CoA dehydrogenase: J5X98_12470.
28) Acetoacetyl-CoA <=> Acetyl-CoA. 2 Acetyl-CoA <=> CoA + Acetoacetyl-CoA (R00238, EC 2.3.1.16). Catalysed by acetyl-CoA acyltransferase: J5X98_12465.

## Further reactions
Hexadecanoic acid <=> Palmitoyl-CoA. ATP + Hexadecanoic acid + CoA <=> AMP + Palmitoyl-CoA + Diphosphate (R01280, EC 6.2.1.3). Catalysed by long-chain-fatty-acid---CoA ligase: J5X98_12475, J5X98_25305.
Primary alcohol <=> Aldehyde. Primary alcohol + NAD+ <=> Aldehyde + NADH + H+ (R00623, EC 1.1.1.1). Catalysed by alcohol dehydrogenase, propanol-preferring: J5X98_09975.

The pathway described above: Fatty acid degradation - Leptothermofonsia sichuanensis
KEGG pathway lsk00071
Class: Metabolism > Lipid metabolism

## Modules complete in this genome
beta-Oxidation, acyl-CoA synthesis (M00086)
